Prephenate biosynthesis in Photobacterium andalusiense

Class: Metabolic intermediate biosynthesis. Proteins placed by automatic annotation (unreviewed entries).

Sub-pathway: prephenate from chorismate
Step 1 of 1: chorismate mutase (EC 5.4.99.5); prephenate dehydrogenase (EC 1.3.1.12). Genes: tyrA (PAND9192_03938, A0A1Y6MSX6)
  chorismate = prephenate [RHEA:13897]
  prephenate + NAD(+) = 3-(4-hydroxyphenyl)pyruvate + CO2 + NADH [RHEA:13869]
Step 1 of 1: chorismate mutase (EC 5.4.99.5); prephenate dehydratase (EC 4.2.1.51). Genes: pheA (PAND9192_03937, A0A1Y6MQT3)
  chorismate = prephenate [RHEA:13897]
  prephenate + H(+) = 3-phenylpyruvate + CO2 + H2O [RHEA:21648]
